Organism: Lachnoanaerobaculum umeaense DSM 23576, genome GCF_003589745.1 (Clostridia); 3 of 13 orthologous groups of one pathway present.

- CoaBC, Phosphopantothenoylcysteine synthetase (COG0452; EC 4.1.1.36;EC 6.3.2.5): D4A81_RS08580 (WP_111525472.1, 399 aa)
- CoaD, Phosphopantetheine adenylyltransferase (COG0669; EC 2.7.7.3): D4A81_RS04250 (WP_111525588.1, 167 aa)
- CoaE, Dephospho-CoA kinase (COG0237; EC 2.7.1.24): D4A81_RS10470 (WP_111524918.1, 186 aa)
Not found in this genome: PanB (COG0413), PanE (COG1893), PanD (COG0853), GadA (COG0076), PanC (COG0414), aPPS (COG1701), CoaA (COG1072), PanK (COG5146), PoK (COG1829), CAB4 (COG1019)

Pathway or system: Pantothenate/CoA biosynthesis.
